Organism: Oryza brachyantha
Source: MapMan bin assignment (PLAZA 5.0)

Genes assigned to this bin (4):
OB01G37630 LOC102713368 LOC102713703 LOC102699866

MapMan bin: Phytohormone action > abscisic acid > perception and signalling > receptor activities > cytoplasm-localized receptor complex > regulatory phosphatase component
Identifier: 11.1.2.1.1.2
Parent bin: Phytohormone action > abscisic acid > perception and signalling > receptor activities > cytoplasm-localized receptor complex
